Lipoic acid metabolism - Aminobacter niigataensis
KEGG pathway anj00785
Organism: Aminobacter niigataensis (Prokaryotes > Bacteria > Alphaproteobacteria > Aminobacter)
Genes are placed on KEGG's reference pathway by orthology. The organism may not use every step.
Class: Metabolism > Metabolism of cofactors and vitamins

Pyruvate oxidation, pyruvate => acetyl-CoA (module M00307, complete in this genome):
1) Pyruvate + Thiamin diphosphate => 2-(alpha-Hydroxyethyl)thiamine diphosphate. Pyruvate + Thiamin diphosphate <=> 2-(alpha-Hydroxyethyl)thiamine diphosphate + CO2 (R00014, EC 1.2.4.1). Catalysed by pyruvate dehydrogenase E1 component subunit alpha: pdhA (AMD1_3316); pyruvate dehydrogenase E1 component subunit beta: pdhB (AMD1_3317).
2) 2-(alpha-Hydroxyethyl)thiamine diphosphate + Enzyme N6-(lipoyl)lysine <=> [Dihydrolipoyllysine-residue acetyltransferase] S-acetyldihydrolipoyllysine + Thiamin diphosphate (R03270, EC 1.2.4.1). Catalysed by pyruvate dehydrogenase E1 component subunit alpha: pdhA; pyruvate dehydrogenase E1 component subunit beta: pdhB.
3) [Dihydrolipoyllysine-residue acetyltransferase] S-acetyldihydrolipoyllysine => Acetyl-CoA + Enzyme N6-(dihydrolipoyl)lysine. Acetyl-CoA + Enzyme N6-(dihydrolipoyl)lysine <=> CoA + [Dihydrolipoyllysine-residue acetyltransferase] S-acetyldihydrolipoyllysine (R02569, EC 2.3.1.12). Catalysed by pyruvate dehydrogenase E2 component (dihydrolipoyllysine-residue acetyltransferase): pdhC (AMD1_3318).
Alternative to steps 1-3: Pyruvate => Acetyl-CoA. Pyruvate + CoA + NAD+ <=> Acetyl-CoA + CO2 + NADH + H+ (R00209, EC 1.2.1.104). Catalysed by pyruvate dehydrogenase E1 component subunit alpha: pdhA; pyruvate dehydrogenase E1 component subunit beta: pdhB; dihydrolipoyl dehydrogenase: lpd (AMD1_0538), lpd (AMD1_1068), lpd (AMD1_1651), lpdA (AMD1_3321); pyruvate dehydrogenase E2 component (dihydrolipoyllysine-residue acetyltransferase): pdhC.
4) Enzyme N6-(dihydrolipoyl)lysine <=> Enzyme N6-(lipoyl)lysine. Enzyme N6-(dihydrolipoyl)lysine + NAD+ <=> Enzyme N6-(lipoyl)lysine + NADH + H+ (R07618, EC 1.8.1.4). Catalysed by dihydrolipoyl dehydrogenase: lpd, lpdA.

Lipoic acid biosynthesis, plants and bacteria, octanoyl-ACP => dihydrolipoyl-E2/H (module M00881, complete in this genome):
1) Octanoyl-[acp] => [Lipoyl-carrier protein E2]-N6-octanoyl-L-lysine. Octanoyl-[acp] + Lipoyl-carrier protein E2 <=> [Lipoyl-carrier protein E2]-N6-octanoyl-L-lysine + Acyl-carrier protein (R12427, EC 2.3.1.181). Catalysed by lipoyl(octanoyl) transferase: lipB (AMD1_2851).
2) [Lipoyl-carrier protein E2]-N6-octanoyl-L-lysine => Enzyme N6-(dihydrolipoyl)lysine. [Lipoyl-carrier protein E2]-N6-octanoyl-L-lysine + [Fe-S] cluster scaffold protein carrying a [4Fe-4S]2+ cluster + 2 S-Adenosyl-L-methionine + 2 Reduced [2Fe-2S] ferredoxin + 8 H+ <=> Enzyme N6-(dihydrolipoyl)lysine + [Fe-S] cluster scaffold protein + 2 Hydrogen sulfide + 4 Fe2+ + 2 L-Methionine + 2 5'-Deoxyadenosine + 2 Oxidized [2Fe-2S] ferredoxin (R12423, EC 2.8.1.8). Catalysed by lipoyl synthase: lipA (AMD1_0537), lipA (AMD1_3323).
3) From the substrate of step 1: Octanoyl-[acp] => [Glycine cleavage system H]-N6-octanoyl-L-lysine. Octanoyl-[acp] + Glycine cleavage system H <=> [Glycine cleavage system H]-N6-octanoyl-L-lysine + Acyl-carrier protein (R12428, EC 2.3.1.181). Catalysed by lipoyl(octanoyl) transferase: lipB.
4) [Glycine cleavage system H]-N6-octanoyl-L-lysine => Dihydrolipoylprotein. [Glycine cleavage system H]-N6-octanoyl-L-lysine + [Fe-S] cluster scaffold protein carrying a [4Fe-4S]2+ cluster + 2 S-Adenosyl-L-methionine + 2 Reduced [2Fe-2S] ferredoxin + 8 H+ <=> Dihydrolipoylprotein + [Fe-S] cluster scaffold protein + 2 Hydrogen sulfide + 4 Fe2+ + 2 L-Methionine + 2 5'-Deoxyadenosine + 2 Oxidized [2Fe-2S] ferredoxin (R12424, EC 2.8.1.8). Catalysed by lipoyl synthase: lipA.

Glycine cleavage system (module M00621, complete in this genome):
1) Glycine + Lipoylprotein <=> [Protein]-S8-aminomethyldihydrolipoyllysine + CO2 (R03425, EC 1.4.4.2). Catalysed by glycine cleavage system P protein (glycine dehydrogenase): gcvP (AMD1_0534), gcvP (AMD1_3622).
2) [Protein]-S8-aminomethyldihydrolipoyllysine + Tetrahydrofolate <=> Dihydrolipoylprotein + 5,10-Methylenetetrahydrofolate + Ammonia (R04125, EC 2.1.2.10). Catalysed by glycine cleavage system T protein (aminomethyltransferase): AMD1_0536, gcvT (AMD1_1144), AMD1_3620, gcvT (AMD1_4041), AMD1_4807.
3) Dihydrolipoylprotein <=> Lipoylprotein. Dihydrolipoylprotein + NAD+ <=> Lipoylprotein + NADH + H+ (R03815, EC 1.8.1.4). Catalysed by dihydrolipoyl dehydrogenase: lpd, lpdA.
4) From the substrate of step 2: Glycine + Tetrahydrofolate => Ammonia + 5,10-Methylenetetrahydrofolate. Glycine + Tetrahydrofolate + NAD+ <=> 5,10-Methylenetetrahydrofolate + Ammonia + CO2 + NADH + H+ (R01221, EC 1.4.1.27). Catalysed by glycine cleavage system P protein (glycine dehydrogenase): gcvP; dihydrolipoyl dehydrogenase: lpd, lpdA; glycine cleavage system T protein (aminomethyltransferase): AMD1_0536, gcvT, AMD1_3620, AMD1_4807; glycine cleavage system H protein: gcvH (AMD1_0535), gcvH (AMD1_3621).

Further reactions:
Links Enzyme N6-(dihydrolipoyl)lysine + 2-Methylpropanoyl-CoA and [Dihydrolipoyllysine-residue (2-methylpropanoyl)transferase] S-(2-methylpropanoyl)dihydrolipoyllysine. 2-Methylpropanoyl-CoA + Enzyme N6-(dihydrolipoyl)lysine <=> CoA + [Dihydrolipoyllysine-residue (2-methylpropanoyl)transferase] S-(2-methylpropanoyl)dihydrolipoyllysine (R02662, EC 2.3.1.168). Catalysed by 2-oxoisovalerate dehydrogenase E2 component (dihydrolipoyl transacylase): bkdB (AMD1_1650).
Links Enzyme N6-(dihydrolipoyl)lysine + (S)-2-Methylbutanoyl-CoA and [Dihydrolipoyllysine-residue (2-methylpropanoyl)transferase] S-(2-methylbutanoyl)dihydrolipoyllysine. (S)-2-Methylbutanoyl-CoA + Enzyme N6-(dihydrolipoyl)lysine <=> CoA + [Dihydrolipoyllysine-residue (2-methylpropanoyl)transferase] S-(2-methylbutanoyl)dihydrolipoyllysine (R03174, EC 2.3.1.168). Catalysed by 2-oxoisovalerate dehydrogenase E2 component (dihydrolipoyl transacylase): bkdB.
Links Enzyme N6-(dihydrolipoyl)lysine + 3-Methylbutanoyl-CoA and [Dihydrolipoyllysine-residue (2-methylpropanoyl)transferase] S-(3-methylbutanoyl)dihydrolipoyllysine. 3-Methylbutanoyl-CoA + Enzyme N6-(dihydrolipoyl)lysine <=> CoA + [Dihydrolipoyllysine-residue (2-methylpropanoyl)transferase] S-(3-methylbutanoyl)dihydrolipoyllysine (R04097, EC 2.3.1.168). Catalysed by 2-oxoisovalerate dehydrogenase E2 component (dihydrolipoyl transacylase): bkdB.
2-Oxoglutarate + Thiamin diphosphate => 3-Carboxy-1-hydroxypropyl-ThPP. 2-Oxoglutarate + Thiamin diphosphate <=> 3-Carboxy-1-hydroxypropyl-ThPP + CO2 (R00621, EC 1.2.4.2). Catalysed by 2-oxoglutarate dehydrogenase E1 component: sucA (AMD1_1059).
3-Carboxy-1-hydroxypropyl-ThPP + Enzyme N6-(lipoyl)lysine <=> [Dihydrolipoyllysine-residue succinyltransferase] S-succinyldihydrolipoyllysine + Thiamin diphosphate (R03316, EC 1.2.4.2). Catalysed by 2-oxoglutarate dehydrogenase E1 component: sucA.
Links Thiamin diphosphate + 3-Methyl-2-oxobutanoic acid and 2-Methyl-1-hydroxypropyl-ThPP. 3-Methyl-2-oxobutanoic acid + Thiamin diphosphate <=> 2-Methyl-1-hydroxypropyl-ThPP + CO2 (R07599, EC 1.2.4.4). Catalysed by 2-oxoisovalerate dehydrogenase E1 component subunit alpha: bkdA (AMD1_1648); 2-oxoisovalerate dehydrogenase E1 component subunit beta: bkdA (AMD1_1649).
Links 2-Methyl-1-hydroxypropyl-ThPP + Enzyme N6-(lipoyl)lysine and Thiamin diphosphate + [Dihydrolipoyllysine-residue (2-methylpropanoyl)transferase] S-(2-methylpropanoyl)dihydrolipoyllysine. 2-Methyl-1-hydroxypropyl-ThPP + Enzyme N6-(lipoyl)lysine <=> [Dihydrolipoyllysine-residue (2-methylpropanoyl)transferase] S-(2-methylpropanoyl)dihydrolipoyllysine + Thiamin diphosphate (R07600, EC 1.2.4.4). Catalysed by 2-oxoisovalerate dehydrogenase E1 component subunit alpha: bkdA; 2-oxoisovalerate dehydrogenase E1 component subunit beta: bkdA.
Links Thiamin diphosphate + 4-Methyl-2-oxopentanoate and 3-Methyl-1-hydroxybutyl-ThPP. 4-Methyl-2-oxopentanoate + Thiamin diphosphate <=> 3-Methyl-1-hydroxybutyl-ThPP + CO2 (R07601, EC 1.2.4.4). Catalysed by 2-oxoisovalerate dehydrogenase E1 component subunit alpha: bkdA; 2-oxoisovalerate dehydrogenase E1 component subunit beta: bkdA.
Links 3-Methyl-1-hydroxybutyl-ThPP + Enzyme N6-(lipoyl)lysine and Thiamin diphosphate + [Dihydrolipoyllysine-residue (2-methylpropanoyl)transferase] S-(3-methylbutanoyl)dihydrolipoyllysine. 3-Methyl-1-hydroxybutyl-ThPP + Enzyme N6-(lipoyl)lysine <=> [Dihydrolipoyllysine-residue (2-methylpropanoyl)transferase] S-(3-methylbutanoyl)dihydrolipoyllysine + Thiamin diphosphate (R07602, EC 1.2.4.4). Catalysed by 2-oxoisovalerate dehydrogenase E1 component subunit alpha: bkdA; 2-oxoisovalerate dehydrogenase E1 component subunit beta: bkdA.
Links Thiamin diphosphate + (S)-3-Methyl-2-oxopentanoic acid and 2-Methyl-1-hydroxybutyl-ThPP. (S)-3-Methyl-2-oxopentanoic acid + Thiamin diphosphate <=> 2-Methyl-1-hydroxybutyl-ThPP + CO2 (R07603, EC 1.2.4.4). Catalysed by 2-oxoisovalerate dehydrogenase E1 component subunit alpha: bkdA; 2-oxoisovalerate dehydrogenase E1 component subunit beta: bkdA.
Links 2-Methyl-1-hydroxybutyl-ThPP + Enzyme N6-(lipoyl)lysine and Thiamin diphosphate + [Dihydrolipoyllysine-residue (2-methylpropanoyl)transferase] S-(2-methylbutanoyl)dihydrolipoyllysine. 2-Methyl-1-hydroxybutyl-ThPP + Enzyme N6-(lipoyl)lysine <=> [Dihydrolipoyllysine-residue (2-methylpropanoyl)transferase] S-(2-methylbutanoyl)dihydrolipoyllysine + Thiamin diphosphate (R07604, EC 1.2.4.4). Catalysed by 2-oxoisovalerate dehydrogenase E1 component subunit alpha: bkdA; 2-oxoisovalerate dehydrogenase E1 component subunit beta: bkdA.
[Dihydrolipoyllysine-residue succinyltransferase] S-glutaryldihydrolipoyllysine => Enzyme N6-(dihydrolipoyl)lysine + Glutaryl-CoA. Glutaryl-CoA + Enzyme N6-(dihydrolipoyl)lysine <=> CoA + [Dihydrolipoyllysine-residue succinyltransferase] S-glutaryldihydrolipoyllysine (R02571, EC 2.3.1.61). Catalysed by 2-oxoglutarate dehydrogenase E2 component (dihydrolipoamide succinyltransferase): sucB (AMD1_1060).
[Dihydrolipoyllysine-residue succinyltransferase] S-succinyldihydrolipoyllysine => Succinyl-CoA + Enzyme N6-(dihydrolipoyl)lysine. Succinyl-CoA + Enzyme N6-(dihydrolipoyl)lysine <=> CoA + [Dihydrolipoyllysine-residue succinyltransferase] S-succinyldihydrolipoyllysine (R02570, EC 2.3.1.61). Catalysed by 2-oxoglutarate dehydrogenase E2 component (dihydrolipoamide succinyltransferase): sucB.

Modules complete in this genome:
Glycine cleavage system (M00621)
Pyruvate oxidation, pyruvate => acetyl-CoA (M00307)
Lipoic acid biosynthesis, plants and bacteria, octanoyl-ACP => dihydrolipoyl-E2/H (M00881)
